Protein biosynthesis > ribosome biogenesis > large ribosomal subunit (LSU) > LSU proteome > component uL1
Zea mays, MapMan bin assignment (MapMan store resource 537)

Identifier: 17.1.2.1.1
Parent bin: Protein biosynthesis > ribosome biogenesis > large ribosomal subunit (LSU) > LSU proteome

Genes assigned to this bin (8):
- LOC103631585 (60S ribosomal protein L10a)
- LOC100192963 (ribosomal protein)
- LOC100272335 (60S ribosomal protein L10a-1)
- LOC103637371 (ribosomal protein L10A pseudogene)
- LOC103628713 (uL1 ribosome protein pseudogene)
- Zm00001d031957
- LOC100502186 (ribosomal protein)
- LOC103633755 (ribosomal protein L10A pseudogene)
